Organism: Physcomitrium patens
Source: MapMan bin assignment (MapMan 3, cosmoss V1.6)

Genes assigned to this bin (5):
Pp1s13_236V6.1, Pp1s204_49V6.1, Pp1s37_112V6.1, Pp1s450_3V6.1, Pp1s450_9V6.1

MapMan bin: protein > synthesis > ribosomal protein > eukaryotic > 40S subunit > S24
Identifier: 29.2.1.2.1.24
Parent bin: protein > synthesis > ribosomal protein > eukaryotic > 40S subunit
